Organism: Lutibaculum baratangense AMV1. Proteins placed by automatic annotation (unreviewed entries).

Member: anhydro-N-acetylmuramic acid kinase (EC 2.7.1.170). Genes: anmK (N177_1962, V4TG32)
  1,6-anhydro-N-acetyl-beta-muramate + ATP + H2O = N-acetyl-D-muramate 6-phosphate + ADP + H(+) [RHEA:24952]

Pathway: peptidoglycan recycling (cell wall biogenesis) in Lutibaculum baratangense AMV1.
